L-arginine biosynthesis in Flavobacterium cucumis

Class: Amino-acid biosynthesis. Proteins placed by automatic annotation (unreviewed entries).

Sub-pathway: N(2)-acetyl-L-ornithine from L-glutamate
Step 2 of 4: acetylglutamate kinase (EC 2.7.2.8). Genes: argB (SAMN05443547_1480, A0A1M7ZW70)
  N-acetyl-L-glutamate + ATP = N-acetyl-L-glutamyl 5-phosphate + ADP [RHEA:14629]
Step 3 of 4: N-acetyl-gamma-glutamyl-phosphate reductase (EC 1.2.1.38). Genes: argC (SAMN05443547_1477, A0A1M7ZW97)
  N-acetyl-L-glutamate 5-semialdehyde + phosphate + NADP(+) = N-acetyl-L-glutamyl 5-phosphate + NADPH + H(+) [RHEA:21588]

Sub-pathway: carbamoyl phosphate from bicarbonate
Step 1 of 1: carbamoyl-phosphate synthase (glutamine-hydrolyzing) (EC 6.3.5.5). Genes: carA (SAMN05443547_1678, A0A1M7ZWQ1)
  hydrogencarbonate + L-glutamine + 2 ATP + H2O = carbamoyl phosphate + L-glutamate + 2 ADP + phosphate + 2 H(+) [RHEA:18633]
  L-glutamine + H2O = L-glutamate + NH4(+) [RHEA:15889]

Sub-pathway: L-arginine from L-ornithine and carbamoyl phosphate
Step 3 of 3: argininosuccinate lyase (EC 4.3.2.1). Genes: argH (SAMN05443547_1482, A0A1M7ZW69)
  2-(N(omega)-L-arginino)succinate = fumarate + L-arginine [RHEA:24020]

Not placed at a step:
Member: N-succinylornithine carbamoyltransferase (EC 2.1.3.11). Genes: argF' (SAMN05443547_1479, A0A1M7ZW79)
  N(2)-succinyl-L-ornithine + carbamoyl phosphate = N(2)-succinyl-L-citrulline + phosphate + H(+) [RHEA:25884]
Other members. Genes: SAMN05443547_1476 (A0A1M7ZW62)
